very long chain fatty acid biosynthesis II

Organism: Solanum lycopersicum
Source: TomatoCyc table of 20230103 (computationally predicted pathway/genome database)

Identifier: PWY-7036
Synonyms: cerotate biosynthesis; hexacosanoate biosynthesis
Pathway class: Fatty Acid Biosynthesis
Linked pathways: stearoyl-CoA -> stearate biosynthesis; cerotoyl-CoA -> sphingolipid biosynthesis (yeast)
Evidence in the reference record: computational

Summary (from the reference record of this pathway):
General Background Fatty acids are carboxylic acids with a long unbranched aliphatic tail. Even though fatty acids derived from natural fats and oils are usually at least 8 carbon atoms long, carboxylic acids as short as n-butanoate (4 carbon atoms) are considered to be fatty acids. Fatty acids are often classified into four groups by their lengths: Short-chain fatty acids (SCFA) are fatty acids with aliphatic tails of fewer than six carbons. Medium-chain fatty acids (MCFA) are fatty acids with aliphatic tails of 6-12 carbons. Long-chain fatty acids (LCFA) are fatty acids with aliphatic tails of 13-21 carbons. Very-long-chain fatty acids (VLCFA) are fatty acids with aliphatic tails of 22 carbons or longer. Very-long-chain fatty acids are components of eukaryotic cells and are involved in many different physiological functions in different organisms. They are abundant in some tissues, for example as constituents of myelin in the brain or of storage triacylglycerols in plant seeds, and are components of plant cuticular waxes [PMID 14581464] (see cuticular wax biosynthesis), of sphingolipids [PMID 16730802], and of the lipid barrier of the skin. They are also involved in the pathways for protein trafficking and for the synthesis of the glycosylphostphatidylinositol (GPI) lipid anchor [PMID 16980694]. About This Pathway VLCFAs are synthesized in eukaryotes in the endoplasmic reticulum (ER) by a membrane-bound enzyme complex known as the elongase [PMID 10907783]. This complex catalyzes the sequential additions of C2 moieties from malonyl-CoA to preformed C18 acyl groups derived from the de novo fatty acid biosynthesis pathway. Each elongation cycle is composed of 4 reactions: condensation of a long-chain acyl-CoA and malonyl-CoA to form a 3-oxoacyl-CoA, reduction to a 3-hydroxyacyl-CoA, dehydration to a trans-2-enoyl-CoA, and a final reduction to yield a chain-elongated fatty acyl-CoA [PMID 16950653, 16564093]. While the reactions catalyzed by the elongase are similar to those of de novo fatty acid biosynthesis (see palmitate biosynthesis I (animals) and palmitate biosynthesis II (bacteria and plants)), there are several differences between the elongase complex and the fatty acid synthase (FAS) complex. In animals and yeast all of the functions of FAS are present in either one (mammals) or two (yeast) large multidomain subunits (see human fatty acid synthase and yeast fatty acid synthase). The elongase, on the other hand, is composed of four enzymes that catalyze independent reactions, similarly to the bacterial/plants FAS systems. In addition, the elongase always utilizes malonyl-CoA as the C2 donor unit, while FAS uses either malonyl-CoA (in yeast and animals) or amlonyl-[acp] in bacteria and plants. The elongase accepts long-chain fatty acids [usually palmitate(C16) or stearate (C18)] made by the cytosolic fatty acid synthase complex, and produces arachidate (C20), behenate (C22), lignocerate (C24), cerotate (26) or even longer acids. The four enzymes that form the elongase complex are very-long-chain 3-oxoacyl-CoA synthase or condensing enzyme [PMID 11341960], very-long-chain 3-oxoacyl-CoA reductase, very-long-chain 3-hydroxyacyl-CoA dehydratase and very-long-chain enoyl-CoA reductase. While only one enzyme catalyzes each of the last three reactions of the cycle (respectively), the first step (the condensation of the 2 carbons from malonyl-CoA to the nascent acyl-CoA) is catalyzed by several different enzymes, each of which has a different preference for its substrates (for example, in yeast both the ELO2 and ELO3 genes encode condensing enzymes that participate in the elongase complex). These enzymes, which are also the rate-limiting step in the cycle, thus determine the length of the final acyl-CoA produced by the complex they participate in [PMID 11113186].

Steps:
1. stearoyl-CoA + malonyl-CoA + H+ => 3-oxoicosanoyl-CoA + CO2 + coenzyme A (EC 2.3.1.199; RXN-13294)
   no enzyme is linked to this step in the database
2. 3-oxoicosanoyl-CoA + NADPH + H+ => (3R)-3-hydroxy-arachidoyl-CoA + NADP+ (EC 1.1.1.330; RXN-13298)
   no enzyme is linked to this step in the database
3. (3R)-3-hydroxy-arachidoyl-CoA => trans-arachido-2-enoyl-CoA + H2O (EC 4.2.1.134; RXN-13302)
   enzyme: 3-hydroxy-arachidoyl-CoA dehydratase, encoded by Solyc04g014370.4, Solyc11g010590.3
   enzyme: very-long-chain (3R)-3-hydroxyacyl-CoA dehydratase, encoded by Solyc12g094450.3, Solyc06g075000.3
4. trans-arachido-2-enoyl-CoA + NADPH + H+ => arachidoyl-CoA + NADP+ (EC 1.3.1.93; RXN-13306)
   no enzyme is linked to this step in the database
5. arachidoyl-CoA + malonyl-CoA + H+ => 3-oxo-behenoyl-CoA + CO2 + coenzyme A (EC 2.3.1.199; RXN-13295)
   no enzyme is linked to this step in the database
6. 3-oxo-behenoyl-CoA + NADPH + H+ => (3R)-3-hydroxy-behenoyl-CoA + NADP+ (EC 1.1.1.330; RXN-13299)
   enzyme: very-long-chain 3-oxoacyl-CoA reductase, encoded by Solyc10g086390.2, Solyc09g010510.4, Solyc08g082870.3, Solyc08g081200.3, Solyc08g008060.1, Solyc06g071610.3, Solyc05g014150.5, Solyc05g014140.3, Solyc03g112540.4, Solyc03g025410.4, Solyc03g025400.3, Solyc03g025390.3, Solyc03g025370.3, Solyc02g093640.3
7. (3R)-3-hydroxy-behenoyl-CoA => trans-docos-2-enoyl-CoA + H2O (EC 4.2.1.134; RXN-13303)
   enzyme: very-long-chain (3R)-3-hydroxyacyl-CoA dehydratase, encoded by Solyc11g073130.2, Solyc12g094450.3, Solyc06g075000.3
   enzyme: 3-hydroxy-behenoyl-CoA dehydratase, encoded by Solyc11g010590.3, Solyc04g014370.4
8. trans-docos-2-enoyl-CoA + NADPH + H+ => docosanoyl-CoA + NADP+ (EC 1.3.1.93; RXN-13307)
   no enzyme is linked to this step in the database
9. docosanoyl-CoA + malonyl-CoA + H+ => 3-oxo-lignoceroyl-CoA + CO2 + coenzyme A (EC 2.3.1.199; RXN-13297)
   no enzyme is linked to this step in the database
10. 3-oxo-lignoceroyl-CoA + NADPH + H+ => (3R)-3-hydroxy-lignoceroyl-CoA + NADP+ (EC 1.1.1.330; RXN-13300)
   enzyme: very-long-chain 3-oxoacyl-CoA reductase, encoded by Solyc10g086390.2, Solyc09g010510.4, Solyc08g082870.3, Solyc08g081200.3, Solyc08g008060.1, Solyc06g071610.3, Solyc05g014150.5, Solyc05g014140.3, Solyc03g112540.4, Solyc03g025410.4, Solyc03g025400.3, Solyc03g025390.3, Solyc03g025370.3, Solyc02g093640.3
11. (3R)-3-hydroxy-lignoceroyl-CoA => trans-lignocer-2-enoyl-CoA + H2O (EC 4.2.1.134; RXN-13304)
   enzyme: very-long-chain (3R)-3-hydroxyacyl-CoA dehydratase, encoded by Solyc12g099440.3, Solyc12g007170.4, Solyc08g068390.3, Solyc07g019670.4, Solyc06g009160.4, Solyc05g032680.4, Solyc01g108790.3, Solyc01g066620.4, Solyc11g073130.2, Solyc12g094450.3, Solyc06g075000.3
   enzyme: 3-hydroxy-lignoceroyl-CoA dehydratase, encoded by Solyc11g010590.3, Solyc04g014370.4
12. trans-lignocer-2-enoyl-CoA + NADPH + H+ => lignoceroyl-CoA + NADP+ (EC 1.3.1.93; RXN-13308)
   enzyme: very-long-chain enoyl-CoA reductase, encoded by Solyc05g054490.3
13. lignoceroyl-CoA + malonyl-CoA + H+ => 3-oxo-cerotoyl-CoA + CO2 + coenzyme A (EC 2.3.1.199; RXN-13296)
   no enzyme is linked to this step in the database
14. 3-oxo-cerotoyl-CoA + NADPH + H+ => (3R)-3-hydroxy-cerotoyl-CoA + NADP+ (EC 1.1.1.330; RXN-13301)
   enzyme: very-long-chain 3-oxoacyl-CoA reductase, encoded by Solyc10g086390.2, Solyc09g010510.4, Solyc08g082870.3, Solyc08g081200.3, Solyc08g008060.1, Solyc06g071610.3, Solyc05g014150.5, Solyc05g014140.3, Solyc03g112540.4, Solyc03g025410.4, Solyc03g025400.3, Solyc03g025390.3, Solyc03g025370.3, Solyc02g093640.3
15. (3R)-3-hydroxy-cerotoyl-CoA => trans-cerot-2-enoyl-CoA + H2O (EC 4.2.1.134; RXN-13305)
   enzyme: very-long-chain (3R)-3-hydroxyacyl-CoA dehydratase, encoded by Solyc11g073130.2, Solyc12g094450.3, Solyc06g075000.3
   enzyme: 3-hydroxy-cerotoyl-CoA dehydratase, encoded by Solyc11g010590.3, Solyc04g014370.4
16. trans-cerot-2-enoyl-CoA + NADPH + H+ => cerotoyl-CoA + NADP+ (EC 1.3.1.93; RXN-13309)
   enzyme: very-long-chain enoyl-CoA reductase, encoded by Solyc05g054490.3

Genes (28): Solyc04g014370, Solyc11g010590, Solyc12g094450, Solyc06g075000, Solyc10g086390, Solyc09g010510, Solyc08g082870, Solyc08g081200, Solyc08g008060, Solyc06g071610, Solyc05g014150, Solyc05g014140, Solyc03g112540, Solyc03g025410, Solyc03g025400, Solyc03g025390, Solyc03g025370, Solyc02g093640, Solyc11g073130, Solyc12g099440, Solyc12g007170, Solyc08g068390, Solyc07g019670, Solyc06g009160, Solyc05g032680, Solyc01g108790, Solyc01g066620, Solyc05g054490
